Organism: Fragaria vesca
Source: MapMan bin assignment (PLAZA 5.0)

Genes assigned to this bin (1):
- FvH4_6g27380

MapMan bin: Photosynthesis > photophosphorylation > ATP synthase complex > assembly > assembly factor (CGL160)
Identifier: 1.1.9.3.1
Parent bin: Photosynthesis > photophosphorylation > ATP synthase complex > assembly
